Organism: Rattus norvegicus (translated from human by orthology)

Regulation collected from pathway and interaction resources:
1. A0A0G2JSI8 regulates transcription of [this gene product] [HTRIdb; PMID 20610535]
2. Foxp3 regulates transcription of [this gene product] [HTRIdb; PMID 20554955]
3. Binding partners, no direction known: Atxn1 [HPRD, SPIKE; PMID 16713569]

Target: R3hdm1
Identifier: F1LNT3